AGORA2 Coprobacillus sp 29 1: NAD metabolism
Organism: Coprobacillus sp 29 1
9 reactions and 8 genes.

1. NAD Kinase, EC 2.7.1.23
   ATP + NAD+ => ADP + H+ + NADP+  (cytosol)
   Genes: 469596.3.peg.1650

2. NAD kinase (dTTP), EC 2.7.1.23
   dTTP + NAD+ => dTDP + H+ + NADP+  (cytosol)
   Genes: 469596.3.peg.1650

3. Purine-Nucleoside Phosphorylase, EC 2.4.2.-, 2.4.2.1
   phosphate + N-Ribosylnicotinamide <=> H+ + Nicotinamide + alpha-D-Ribose 1-phosphate  (cytosol)
   Genes: 469596.3.peg.3469 or 469596.3.peg.631

4. nicotinamidase, EC 3.5.1.19
   H2O + Nicotinamide => Nicotinate + Ammonium  (cytosol)
   Genes: 469596.3.peg.2834

5. NAPRTase, EC 2.4.2.11
   H+ + Nicotinate + 5-Phospho-alpha-D-ribose 1-diphosphate => Nicotinate D-ribonucleotide + Diphosphate  (cytosol)
   Genes: 469596.3.peg.2860

6. Nicotinate-Nucleotide Adenylyltransferase, EC 2.7.7.1, 2.7.7.18
   ATP + H+ + Nicotinate D-ribonucleotide => Deamino-NAD+ + Diphosphate  (cytosol)
   Genes: 469596.3.2603_4.peg

7. NAD synthase (nh3), EC 6.3.1.5, 6.3.5.1
   ATP + Deamino-NAD+ + Ammonium => AMP + H+ + NAD+ + Diphosphate  (cytosol)
   Genes: 469596.3.42.peg

8. NAD Synthase (Glutamine-Hydrolysing), EC 6.3.5.1
   ATP + Deamino-NAD+ + L-glutamine + H2O => AMP + L-glutamate + H+ + NAD+ + Diphosphate  (cytosol)
   Genes: 469596.3.peg.42

9. nucleotide phosphatase, EC 2.4.2.1
   H+ + Nicotinate + alpha-D-Ribose 1-phosphate <=> Nicotinate D-ribonucleoside + phosphate  (cytosol)
   Genes: 469596.3.peg.3469 or 469596.3.peg.631

Genes: 469596.3.peg.1650, 469596.3.42.peg, 469596.3.peg.42, 469596.3.peg.2860, 469596.3.peg.2834, 469596.3.2603_4.peg, 469596.3.peg.3469, 469596.3.peg.631